# Protein modification > phosphorylation > TKL protein kinase superfamily > protein kinase (LRR-XIV)

Organism: Cucumis sativus L.
Source: MapMan bin assignment (PLAZA 5.0)

Genes assigned to this bin (3):
- CsaV3_7G023630
- CsaV3_3G045140
- CsaV3_2G014680

Identifier: 18.4.1.14
Parent bin: Protein modification > phosphorylation > TKL protein kinase superfamily
